Streptococcus pyogenes NGAS322
==============================

Carbohydrate-active enzymes of this genome, by CAZy family (locus or protein name [GenBank protein]).
Taxonomy ID: 1314
Lineage: cellular organisms; Bacteria; Bacillati; Bacillota; Bacilli; Lactobacillales; Streptococcaceae; Streptococcus
Glycoside Hydrolases (GH) in 30 proteins; GlycosylTransferases (GT) in 15 proteins; Polysaccharide Lyases (PL) in 5 proteins; Carbohydrate Esterases (CE) in 2 proteins; Carbohydrate-Binding Modules (CBM) in 5 proteins

GH1
  SD89_08585 [AKZ51137.1]
  SD89_07480 [AKZ50937.1]
  SD89_02745 [AKZ50041.1]
  SD89_05395 [AKZ50546.1]
GH2
  SD89_05905 [AKZ50636.1]
  SD89_02785 [AKZ50049.1]
GH3
  SD89_05870 [AKZ50629.1]
GH13
  SD89_09255 [AKZ51264.1]
  SD89_08810 [AKZ51181.1]
GH13+CBM20
  SD89_05300 [AKZ50527.1]
GH18
  SD89_01850 [AKZ49881.1]
GH23
  SD89_04345 [AKZ50343.1]
  SD89_05590 [AKZ50580.1]
GH25
  SD89_07375 [AKZ50917.1]
GH32
  SD89_01840 [AKZ49879.1]
GH38
  SD89_02725 [AKZ50037.1]
GH73
  SD89_06910 [AKZ50829.1]
  SD89_03370 [AKZ50161.1]
  SD89_06235 [AKZ50700.1]
  SD89_03375 [AKZ50162.1]
  SD89_04975 [AKZ50465.1]
  SD89_02030 [AKZ49915.1]
GH77
  SD89_05255 [AKZ50519.1]
GH84
  SD89_02740 [AKZ50040.1]
GH88
  SD89_07270 [AKZ50898.1]
GH125
  SD89_02730 [AKZ50038.1]
GH170
  SD89_05390 [AKZ50545.1]
GHnc
  SD89_09555 [AKZ51315.1]
GT2
  SD89_03085 [AKZ50105.1]
  SD89_09595 [AKZ51323.1]
  SD89_03115 [AKZ50111.1]
  SD89_03100 [AKZ50108.1]
  SD89_07745 [AKZ50990.1]
GT4
  SD89_07720 [AKZ50985.1]
  SD89_07715 [AKZ50984.1]
  SD89_03080 [AKZ50104.1]
GT28
  SD89_06620 [AKZ50776.1]
GT35
  SD89_05250 [AKZ50518.1]
GT51
  SD89_09115 [AKZ51239.1]
  SD89_02495 [AKZ50003.1]
  SD89_00630 [AKZ49656.1]
GT81
  SD89_07610 [AKZ50963.1]
GT119
  SD89_07345 [AKZ50912.1]
PL8
  SD89_03820 [AKZ50245.1]
PL12
  SD89_07290 [AKZ50902.1]
PL16
  SD89_06270 [AKZ50707.1]
  SD89_06945 [AKZ50836.1]
  SD89_05005 [AKZ50471.1]
CE4
  SD89_05970 [AKZ50649.1]
CE9
  SD89_02330 [AKZ49974.1]
CBM34+GH13
  SD89_05305 [AKZ50528.1]
CBM41+CBM41+CBM48+GH13
  SD89_08805 [AKZ51180.1]
CBM50
  SD89_07905 [AKZ51018.1]